# Hpdl
Organism: Rattus norvegicus (translated from human by orthology)
Identifier: Q5XIH9
Protein name: 4-hydroxyphenylpyruvate dioxygenase-like protein

Regulation collected from pathway and interaction resources:
Trim28 (Transcription intermediary factor 1-beta) regulates transcription of Hpdl [PAZAR; PMID 17542650]